Organism: Aquilegia oxysepala
Source: MapMan bin assignment (PLAZA 5.0)

NET-type nexus protein families (5):
Aqoxy2G03441, Aqoxy4G03282, Aqoxy5G00422, Aqoxy6G00864, Aqoxy2G03128

MapMan bin: Cytoskeleton organisation > microfilament network > actin-membrane compartment interaction
Identifier: 20.2.5
Parent bin: Cytoskeleton organisation > microfilament network
Child terms with annotated genes: Cytoskeleton organisation > microfilament network > actin-membrane compartment interaction > NET-type actin-membrane nexus protein families (5)
